L-cysteine biosynthesis in Streptomyces tubercidicus

Class: Amino-acid biosynthesis. Proteins placed by automatic annotation (unreviewed entries).

Sub-pathway: L-cysteine from L-homocysteine and L-serine
Step 1 of 2: cystathionine beta-synthase (EC 4.2.1.22). Genes: Stube_40920 (A0A640UUD8)
  L-homocysteine + L-serine = L,L-cystathionine + H2O [RHEA:10112]
